Glycerolipid metabolism - Corynebacterium lujinxingii
KEGG pathway cluj00561
Organism: Corynebacterium lujinxingii (Prokaryotes > Bacteria > Actinomycetota > Corynebacterium)
Projected from a reference pathway through KEGG orthologs, so not all of it need apply to this organism.
Class: Metabolism > Lipid metabolism

## Reactions
1-Acyl-sn-glycerol 3-phosphate => Phosphatidate. Phosphatidate + CoA <=> 1-Acyl-sn-glycerol 3-phosphate + Acyl-CoA (R02241, EC 2.3.1.51). Catalysed by 1-acyl-sn-glycerol-3-phosphate acyltransferase: IAU68_08050.
1,2-Diacyl-sn-glycerol => Triacylglycerol. Triacylglycerol + CoA <=> 1,2-Diacyl-sn-glycerol + Acyl-CoA (R02251, EC 2.3.1.20). Catalysed by diacylglycerol O-acyltransferase / trehalose O-mycolyltransferase / mycolyltransferase Ag85: IAU68_10645.
UDP-glucose => UDP-6-sulfoquinovose. UDP-glucose + Sulfite <=> UDP-6-sulfoquinovose + H2O (R05775, EC 3.13.1.1). Catalysed by UDP-sulfoquinovose synthase: IAU68_03395.
sn-Glycerol 3-phosphate => Glycerol. sn-Glycerol 3-phosphate + H2O <=> Glycerol + Orthophosphate (R00841, EC 3.1.3.21). Catalysed by glycerol-1-phosphatase: IAU68_05630.
Glycerol => sn-Glycerol 3-phosphate. ATP + Glycerol <=> ADP + sn-Glycerol 3-phosphate (R00847, EC 2.7.1.30). Catalysed by glycerol kinase: glpK (IAU68_10725).
Glycerol <=> Glycerone. Glycerol + NAD+ <=> Glycerone + NADH + H+ (R01034, EC 1.1.1.6). Catalysed by glycerol dehydrogenase: IAU68_04870.
Glycerone => Glycerone phosphate. ATP + Glycerone <=> ADP + Glycerone phosphate (R01011, EC 2.7.1.29). Catalysed by triose/dihydroxyacetone kinase / FAD-AMP lyase (cyclizing): IAU68_08150.
D-Glycerate => 2-Phospho-D-glycerate. D-Glycerate + ATP <=> 2-Phospho-D-glycerate + ADP (R08572, EC 2.7.1.165). Catalysed by glycerate 2-kinase: IAU68_07685.
